methylglyoxal degradation VI in Paragemmobacter aquarius
Subsystem of Gemmobacter-aquarius (paromita98/RECONSTRUCTION-OF-GENOME-SCALE-METABOLIC-MODEL), a genome-scale metabolic model of Paragemmobacter aquarius. It holds 7 reactions and 8 genes.

- NAD + 1,2-Ethanediol <=> H+ + NADH + Glycolaldehyde in the cytosol. 1,2-Ethanediol:NAD+ oxidoreductase (EC 1.1.1.77), no gene assigned.
- NAD + 1,2-Propanediol <=> H+ + NADH + L-Lactaldehyde in the cytosol. Propane-1,2-diol:NAD+ oxidoreductase (EC 1.1.1.77), no gene assigned.
- NAD + (2S)-propane-1,2-diol <=> H+ + NADH + L-Lactaldehyde in the cytosol. (S)-Propane-1,2-diol:NAD+ oxidoreductase (EC 1.1.1.77), no gene assigned.
- NAD + (R)-1,2-Propanediol <=> H+ + NADH + D-Lactaldehyde in the cytosol. (R)-Propane-1,2-diol:NAD+ oxidoreductase (EC 1.1.1.77), no gene assigned.
- H2O + NAD + D-Lactaldehyde => 2 H+ + NADH + D-Lactate in the cytosol. (R)-Lactaldehyde:NAD+ 2-oxidoreductase (EC 1.2.1.47), encoded by NZ_CP028918_1_1433931_1432528 or NZ_CP028918_1_2025758_2024346 or NZ_CP028918_1_2453730_2452324 or NZ_CP028918_1_3376323_3377738 or NZ_CP028918_1_542245_540866 or NZ_CP028918_1_722600_724018.
- 2 Cytochrome c3+ + D-Lactate => 2 H+ + Pyruvate + 2 Cytochrome c2+ in the cytosol. (R)-Lactate:ferricytochrome-c 2-oxidoreductase (EC 1.1.2.4), encoded by NZ_CP028918_1_507378_505987.
- NAD + D-Lactaldehyde <=> H+ + NADH + 2-Oxopropanal in the cytosol. (R)-Lactaldehyde:NAD+ oxidoreductase (EC 1.1.1.21, 1.1.1.139), encoded by NZ_CP028918_1_2975306_2974503.

Genes: NZ_CP028918_1_507378_505987, NZ_CP028918_1_1433931_1432528, NZ_CP028918_1_2025758_2024346, NZ_CP028918_1_2453730_2452324, NZ_CP028918_1_3376323_3377738, NZ_CP028918_1_542245_540866, NZ_CP028918_1_722600_724018, NZ_CP028918_1_2975306_2974503